# Biosynthesis of unsaturated fatty acids - Billgrantia diversa
KEGG pathway hamc01040
Organism: Billgrantia diversa (Prokaryotes > Bacteria > other Gammaproteobacteria > Billgrantia)
The steps and any description are KEGG's general ones. This genome's genes are matched to them by orthology.
Class: Metabolism > Lipid metabolism

## Reactions
Palmitoyl-CoA => Hexadecanoic acid. Palmitoyl-CoA + H2O <=> CoA + Hexadecanoic acid (R01274, EC 3.1.2.2, 3.1.2.20, 3.1.2.-). Catalysed by acyl-CoA thioesterase I: HNO52_15345; acyl-CoA thioesterase II: HNO52_04075; acyl-CoA thioesterase: HNO52_20650.
